S-adenosyl-L-methionine biosynthesis in Massilia eurypsychrophila

Class: Amino-acid biosynthesis. Proteins placed by automatic annotation (unreviewed entries).

Sub-pathway: S-adenosyl-L-methionine from L-methionine
Step 1 of 1: methionine adenosyltransferase (EC 2.5.1.6). Genes: metK (CR105_24790, A0A2G8T8B8)
  L-methionine + ATP + H2O = S-adenosyl-L-methionine + phosphate + diphosphate [RHEA:21080]
